Protoporphyrin-IX biosynthesis in Hyunsoonleella pacifica

Class: Porphyrin-containing compound metabolism. Proteins placed by automatic annotation (unreviewed entries).

Sub-pathway: 5-aminolevulinate from L-glutamyl-tRNA(Glu)
Step 1 of 2: glutamyl-tRNA reductase (EC 1.2.1.70). Genes: hemA (EYD46_14290, A0A4Q9FM43)
  (S)-4-amino-5-oxopentanoate + tRNA(Glu) + NADP(+) = L-glutamyl-tRNA(Glu) + NADPH + H(+) [RHEA:12344]
Step 2 of 2: glutamate-1-semialdehyde 2,1-aminomutase (EC 5.4.3.8). Genes: hemL (EYD46_12065, A0A4Q9FK45)
  (S)-4-amino-5-oxopentanoate = 5-aminolevulinate [RHEA:14265]

Sub-pathway: coproporphyrinogen-III from 5-aminolevulinate
Step 1 of 4: porphobilinogen synthase (EC 4.2.1.24). Genes: hemB (EYD46_14335, A0A4V2JAU9)
  2 5-aminolevulinate = porphobilinogen + 2 H2O + H(+) [RHEA:24064]
Step 4 of 4: uroporphyrinogen decarboxylase (EC 4.1.1.37). Genes: hemE (EYD46_14305, A0A4Q9FM60)
  uroporphyrinogen III + 4 H(+) = coproporphyrinogen III + 4 CO2 [RHEA:19865]

Sub-pathway: protoporphyrinogen-IX from coproporphyrinogen-III (AdoMet route)
Step 1 of 1: coproporphyrinogen dehydrogenase (EC 1.3.98.3). Genes: hemN (EYD46_10045, A0A4Q9FMB7)
  coproporphyrinogen III + 2 S-adenosyl-L-methionine = protoporphyrinogen IX + 2 5'-deoxyadenosine + 2 L-methionine + 2 CO2 [RHEA:15425]

Sub-pathway: protoporphyrin-IX from protoporphyrinogen-IX
Step 1 of 1. Genes: EYD46_14260 (A0A4Q9FM66)
  protoporphyrinogen IX + 3 A = protoporphyrin IX + 3 AH2 [RHEA:62000]
